Pyruvate metabolism - Corynebacterium lehmanniae WGS1525
KEGG pathway cleh00620
Organism: Corynebacterium lehmanniae WGS1525
Derived from the reference map by orthology, which does not show that the pathway is active here.
Only part of this genome's gene assignments is listed here.
Class: Metabolism > Carbohydrate metabolism

## Reactions
* Enzyme N6-(dihydrolipoyl)lysine <=> Enzyme N6-(lipoyl)lysine. Enzyme N6-(dihydrolipoyl)lysine + NAD+ <=> Enzyme N6-(lipoyl)lysine + NADH + H+ (R07618, EC 1.8.1.4). Catalysed by dihydrolipoyl dehydrogenase: lpdA (ACF3NP_09165).
* Phosphoenolpyruvate => Pyruvate. ATP + Pyruvate <=> ADP + Phosphoenolpyruvate (R00200, EC 2.7.1.40). Catalysed by pyruvate kinase: pyk (ACF3NP_02430).
* Phosphoenolpyruvate => Pyruvate. Nucleoside triphosphate + Pyruvate <=> NDP + Phosphoenolpyruvate (R02320, EC 2.7.1.40). Catalysed by pyruvate kinase: pyk.
